DTDP-L-rhamnose biosynthesis in Tritonibacter multivorans

Class: Carbohydrate biosynthesis. Proteins placed by automatic annotation (unreviewed entries).

Member: dTDP-4-dehydrorhamnose 3,5-epimerase (EC 5.1.3.13). Genes: rfbC (TRM7557_03062, A0A0P1GWR1)
  dTDP-4-dehydro-6-deoxy-alpha-D-glucose = dTDP-4-dehydro-beta-L-rhamnose [RHEA:16969]
Member: dTDP-4-dehydrorhamnose reductase (EC 1.1.1.133). Genes: rfbD (TRM7557_03064, A0A0P1GHE5)
  dTDP-beta-L-rhamnose + NADP(+) = dTDP-4-dehydro-beta-L-rhamnose + NADPH + H(+) [RHEA:21796]
